Clusters of the STRING functional association network
Organism: Xenorhabdus szentirmaii DSM 16338

Mixed, incl. Lipase (class 3), and Domain of unknown function DUF4123: CDL81451.1, CDL81452.1, CDL81453.1, CDL81454.1, CDL81456.1
Mixed, incl. Beta-lactamase activity, and Protein of unknown function (DUF1525): CDL84820.1, CDL84821.1, CDL84822.1, CDL84823.1, CDL84824.1, CDL84825.1, CDL84826.1, CDL84827.1, CDL84828.1, CDL84829.1
Mixed, incl. Lipase (class 3), and Domain of unknown function DUF4123: CDL84824.1, CDL84825.1, CDL84826.1, CDL84827.1, CDL84828.1
Mixed, incl. Glycine metabolic process, and Thymidylate synthase: CDL81036.1, CDL81038.1, sdaA, glyA, prs, ghrA, thyA, folA, serA, serC, CDL82977.1, folD, gpmB, gcvP, gcvH, gcvT, serA-2, lpdA, CDL83713.1, sthA, glxK, aceE
Mixed, incl. Rhs repeat-associated core, and DcrB: CDL81102.1, CDL81103.1, CDL81114.1, CDL81115.1, CDL81243.1, CDL82249.1, CDL82250.1, CDL82251.1, CDL82253.1, CDL82254.1, CDL82331.1, CDL82332.1, CDL82618.1, CDL82959.1, xnp, CDL83693.1, CDL83970.1, CDL83971.1, CDL83972.1, CDL83973.1, CDL83974.1, CDL83975.1, CDL83976.1, CDL84689.1, CDL84690.1, CDL84811.1, CDL84812.1, CDL84813.1, CDL84814.1, CDL84815.1, CDL84816.1, CDL84817.1, CDL84818.1, CDL84819.1, XSR1_RS16965, CDL85359.1, CDL85485.1, CDL85796.1
Mixed, incl. Rhs repeat-associated core, and DcrB: CDL81102.1, CDL81103.1, CDL81114.1, CDL81115.1, CDL81243.1, CDL82249.1, CDL82250.1, CDL82251.1, CDL82253.1, CDL82254.1, CDL82331.1, CDL82332.1, CDL82618.1, CDL82959.1, xnp, CDL83693.1, CDL83970.1, CDL83971.1, CDL83972.1, CDL83973.1, CDL83974.1, CDL83975.1, CDL83976.1, XSR1_RS16965, CDL85359.1, CDL85485.1, CDL85796.1
Glycine metabolic process, and Thymidylate synthase: CDL81036.1, CDL81038.1, glyA, prs, thyA, folA, CDL82977.1, folD, gcvP, gcvH, gcvT, lpdA, CDL83713.1, sthA, aceE
Rhs repeat-associated core, and DcrB: CDL81102.1, CDL81103.1, CDL81243.1, CDL82249.1, CDL82250.1, CDL82251.1, CDL82253.1, CDL82254.1, CDL82618.1, CDL82959.1, xnp, XSR1_RS16965, CDL85485.1, CDL85796.1
RHS protein, and DcrB: CDL81243.1, CDL82959.1, xnp, XSR1_RS16965, CDL85485.1, CDL85796.1
Glycine metabolic process, and Thymidylate synthase: CDL81036.1, CDL81038.1, glyA, thyA, folA, CDL82977.1, folD, gcvP, gcvH, gcvT
Mixed, incl. Tuberculosis, and DcrB: CDL82249.1, CDL82250.1, CDL82251.1, CDL82253.1, CDL82254.1, CDL82618.1
Glycine catabolic process, and Tetrahydrofolate interconversion: glyA, folD, gcvP, gcvH, gcvT
Mixed, incl. ATPase, dynein-related, AAA domain, and Band 7/SPFH domain superfamily: CDL83972.1, CDL83973.1, CDL83974.1, CDL83975.1, CDL83976.1
Mixed, incl. GAD-related, and Tox-PAAR-like domain: CDL84813.1, CDL84814.1, CDL84815.1, CDL84816.1, CDL84817.1, CDL84818.1, CDL84819.1
Mixed, incl. Domain of unknown function DUF3828, and Type VI secretion system TssF: CDL83294.1, CDL83295.1, CDL83296.1, CDL85177.1, CDL85178.1, CDL85179.1
Mixed, incl. Viral process, and Bacteriophage T4, Gp38, tail fibre assembly: CDL80569.1, CDL80926.1, CDL82045.1, CDL82536.1, CDL83033.1, CDL83034.1, CDL83583.1, CDL83584.1, CDL83717.1, FII, FI, CDL83730.1, CDL83731.1, J, W, V, X, CDL83834.1, CDL83835.1, X-2, CDL83841.1, CDL83842.1, CDL83843.1, CDL83844.1, P, Q, CDL83848.1, CDL83849.1, CDL83850.1, CDL83851.1, CDL83852.1, CP, CDL83855.1, CDL83856.1, CDL83857.1, CDL83858.1, CDL83859.1, CDL83860.1, CDL83861.1, CDL83943.1, CDL83944.1, CDL83945.1, CDL84114.1, CDL84115.1, D, CDL85429.1, CDL85430.1, CDL85431.1, CDL85432.1, CDL85433.1, gpU, CDL85435.1, CDL85436.1, CDL85437.1, I, J-2, W-2, CDL85442.1
Mixed, incl. Viral process, and Bacteriophage T4, Gp38, tail fibre assembly: CDL80569.1, CDL80926.1, CDL82045.1, CDL83033.1, CDL83034.1, CDL83583.1, CDL83584.1, CDL83717.1, FII, FI, CDL83730.1, CDL83731.1, J, W, V, X, CDL83834.1, CDL83835.1, X-2, CDL83841.1, CDL83842.1, CDL83843.1, CDL83844.1, P, Q, CDL83943.1, CDL83944.1, CDL83945.1, CDL84114.1, CDL84115.1, D, CDL85429.1, CDL85430.1, CDL85431.1, CDL85432.1, CDL85433.1, gpU, CDL85435.1, CDL85436.1, CDL85437.1, I, J-2, W-2, CDL85442.1
Mixed, incl. Viral process, and Phage P2 GpU: CDL80569.1, CDL82045.1, CDL83034.1, CDL83717.1, FII, FI, CDL83730.1, CDL83731.1, J, W, V, X, CDL83834.1, CDL83835.1, X-2, CDL83841.1, CDL83842.1, CDL83843.1, CDL83844.1, P, Q, CDL83943.1, CDL83944.1, CDL83945.1, D, CDL85429.1, CDL85430.1, CDL85431.1, CDL85432.1, CDL85433.1, gpU, CDL85435.1, CDL85436.1, CDL85437.1, I, J-2, W-2, CDL85442.1
Mostly uncharacterized, incl. Virion assembly, and Phage P2 GpU: CDL80569.1, CDL83034.1, CDL83717.1, FII, FI, CDL83730.1, CDL83731.1, J, W, V, X, CDL83834.1, CDL83835.1, X-2, CDL83841.1, CDL83842.1, CDL83843.1, CDL83844.1, P, Q, CDL83943.1, CDL83944.1, CDL83945.1, D, CDL85429.1, CDL85430.1, CDL85431.1, CDL85432.1, CDL85433.1, gpU, I, J-2, W-2
Mixed, incl. Virion assembly, and Phage P2 GpU: CDL80569.1, CDL83717.1, FII, FI, CDL83731.1, J, W, V, X, CDL83834.1, CDL83835.1, X-2, CDL83841.1, CDL83842.1, CDL83843.1, CDL83844.1, P, Q, CDL83943.1, CDL83944.1, D, CDL85429.1, CDL85430.1, CDL85431.1, gpU, I, J-2, W-2
Mixed, incl. Virion assembly, and Phage P2 GpU: CDL80569.1, CDL83717.1, FII, FI, CDL83834.1, CDL83835.1, X-2, CDL83841.1, CDL83842.1, CDL83843.1, CDL83844.1, P, Q, CDL83943.1, CDL83944.1, I, J-2, W-2
Mixed, incl. Virion assembly, and Phage Tail Protein X: CDL83717.1, CDL83834.1, CDL83835.1, X-2, CDL83841.1, CDL83842.1, CDL83843.1, CDL83844.1, P, Q
Virion assembly, and Phage Tail Protein X: CDL83834.1, CDL83835.1, X-2, CDL83841.1, CDL83842.1
Mixed, incl. Tail protein I, and Tail tube protein: FII, FI, I, J-2, W-2
Mixed, incl. Phage P2 GpU, and Tail protein I: CDL83731.1, J, W, V, X, D, CDL85429.1, CDL85430.1, CDL85431.1, gpU
Mixed, incl. Tail protein I, and Phage Tail Protein X: CDL83731.1, J, W, V, X
Mixed, incl. DNA-methyltransferase activity, and Replication gene A protein: CDL83849.1, CDL83850.1, CDL83851.1, CDL83852.1, CP, CDL83855.1, CDL83856.1, CDL83857.1, CDL83858.1, CDL83859.1
Mixed, incl. Replication gene A protein, and Zinc finger, DksA/TraR C4-type: CDL83850.1, CDL83852.1, CDL83857.1, CDL83858.1, CDL83859.1
Pyridine nucleotide-disulphide oxidoreductase, and e3 binding domain: prs, lpdA, CDL83713.1, sthA, aceE
Mixed, incl. DDE transposase retroviral integrase sub-family, and Phage Tail Collar Domain: tfaE, CDL83724.1, CDL83726.1, CDL83727.1, CDL83728.1
Mixed, incl. His-Me finger superfamily, and Exodeoxyribonuclease VII complex: CDL83898.1, CDL83900.1, CDL83901.1, CDL83902.1, CDL83903.1, CDL83904.1
Mixed, incl. Sister chromatid cohesion, and Toxin complex C-like repeat: xlpA, CDL82775.1, CDL84191.1, tcdA, CDL84590.1, CDL84591.1, tccC, tccA, xptD, xptA, xptB, xptC, xptA-2, CDL84672.1, CDL84673.1, CDL84674.1, CDL84675.1, CDL84676.1, CDL84677.1, CDL84678.1, CDL84679.1, CDL84680.1, CDL84681.1, CDL84682.1, CDL84683.1, CDL84685.1, CDL84686.1, CDL84937.1
Mixed, incl. Sister chromatid cohesion, and Toxin complex C-like repeat: CDL82775.1, CDL84191.1, tcdA, CDL84590.1, CDL84591.1, tccC, tccA, xptD, xptA, xptB, xptC, xptA-2, CDL84672.1, CDL84673.1, CDL84674.1, CDL84675.1, CDL84676.1, CDL84678.1, CDL84679.1, CDL84680.1, CDL84682.1, CDL84683.1, CDL84685.1
Mixed, incl. Phage tail sheath C-terminal domain, and Bacteriophage T4, Gp19, tail tube: CDL84191.1, tcdA, CDL84590.1, CDL84591.1, xptA, CDL84672.1, CDL84673.1, CDL84674.1, CDL84675.1, CDL84676.1, CDL84678.1, CDL84679.1, CDL84680.1, CDL84682.1, CDL84683.1, CDL84685.1
Mixed, incl. Phage tail sheath C-terminal domain, and Bacteriophage T4, Gp19, tail tube: CDL84672.1, CDL84673.1, CDL84674.1, CDL84675.1, CDL84676.1, CDL84678.1, CDL84679.1, CDL84680.1, CDL84682.1, CDL84683.1, CDL84685.1
Mixed, incl. tryptophan-tRNA ligase activity, and Bacteriophage T4, Gp19, tail tube: CDL84675.1, CDL84676.1, CDL84678.1, CDL84680.1, CDL84682.1, CDL84683.1
TcA receptor binding domain, and Integrin alpha, N-terminal: CDL84191.1, tcdA, CDL84590.1, CDL84591.1, xptA
Neuraminidase-like domain, and Integrin alpha, N-terminal: tccA, xptD, xptB, xptC, xptA-2
Mixed, incl. L-serine biosynthetic process, and Serine dehydratase alpha chain: sdaA, ghrA, serA, serC, gpmB, serA-2, glxK
Mixed, incl. Tn3 transposase DDE domain, and Recombinase, conserved site: CDL81878.1, CDL81879.1, CDL81881.1, CDL83632.1, CDL83633.1, CDL83634.1, CDL83635.1, CDL84897.1, CDL84898.1, CDL85453.1, CDL85454.1, CDL85455.1, CDL85456.1
